Siroheme biosynthesis in Chromobacterium violaceum

Class: Porphyrin-containing compound metabolism. Proteins placed by automatic annotation (unreviewed entries).

Sub-pathway: precorrin-2 from uroporphyrinogen III
Step 1 of 1: uroporphyrinogen-III C-methyltransferase (EC 2.1.1.107); sirohydrochlorin ferrochelatase (EC 4.99.1.4); precorrin-2 dehydrogenase (EC 1.3.1.76). Genes: cysG (CBW21_00265, A0A202BFZ4)
  uroporphyrinogen III + 2 S-adenosyl-L-methionine = precorrin-2 + 2 S-adenosyl-L-homocysteine + H(+) [RHEA:32459]
  siroheme + 2 H(+) = sirohydrochlorin + Fe(2+) [RHEA:24360]
  precorrin-2 + NAD(+) = sirohydrochlorin + NADH + 2 H(+) [RHEA:15613]

Not placed at a step:
Other members. Genes: CBW21_15860 (A0A202B6S9)
